Histidine metabolism in Pantoea dispersa EGD AAK13
Subsystem of EMBL GEMs Pantoea dispersa EGD AAK13, a genome-scale metabolic model of Pantoea dispersa EGD AAK13. It holds 15 reactions and 17 genes.
The model file names no subsystems; reactions are grouped by the subsystem or pathway that their identifiers have in BiGG, VMH, KEGG or MetaCyc, so a group may be only a fragment of its pathway.

reaction | equation | compartment | EC | gene rule | PMID
PRPPS: Phosphoribosylpyrophosphate synthetase | ATP + Alpha-D-Ribose 5-phosphate <=> AMP + H+ + 5-Phospho-alpha-D-ribose 1-diphosphate | cytosol | 2.7.6.1 | WP_021507403.1 or WP_071785159.1 | -
ATPPRT: ATP phosphoribosyltransferase | ATP + 5-Phospho-alpha-D-ribose 1-diphosphate => Diphosphate + 1-(5-Phosphoribosyl)-ATP | cytosol | 2.4.2.17 | WP_031280070.1 | -
PRATPP: Phosphoribosyl-ATP pyrophosphatase | H2O + 1-(5-Phosphoribosyl)-ATP => H+ + Diphosphate + 1-(5-Phosphoribosyl)-AMP | cytosol | 3.6.1.31 | hisIE | -
PRAMPC: Phosphoribosyl-AMP cyclohydrolase | H2O + 1-(5-Phosphoribosyl)-AMP => 1-(5-Phosphoribosyl)-5-[(5-phosphoribosylamino)methylideneamino]imidazole-4-carboxamide | cytosol | 3.5.4.19 | hisIE | -
PRMICI: 1-(5-phosphoribosyl)-5-[(5-phosphoribosylamino)methylideneamino)imidazole-4-carboxamide isomerase | 1-(5-Phosphoribosyl)-5-[(5-phosphoribosylamino)methylideneamino]imidazole-4-carboxamide <=> 5-[(5-phospho-1-deoxyribulos-1-ylamino)methylideneamino]-1-(5-phosphoribosyl)imidazole-4-carboxamide | cytosol | 5.3.1.16 | WP_021509352.1 | -
IG3PS: Imidazole-glycerol-3-phosphate synthase | L-Glutamine + 5-[(5-phospho-1-deoxyribulos-1-ylamino)methylideneamino]-1-(5-phosphoribosyl)imidazole-4-carboxamide => 5-Amino-1-(5-Phospho-D-ribosyl)imidazole-4-carboxamide + D-erythro-1-(Imidazol-4-yl)glycerol 3-phosphate + L-Glutamate + H+ | cytosol | 4.1.3.- | hisF and WP_021509353.1 | -
IGPDH: Imidazoleglycerol-phosphate dehydratase | D-erythro-1-(Imidazol-4-yl)glycerol 3-phosphate => H2O + 3-(Imidazol-4-yl)-2-oxopropyl phosphate | cytosol | 4.2.1.19 | hisB | -
HSTPT: Histidinol-phosphate transaminase | L-Glutamate + 3-(Imidazol-4-yl)-2-oxopropyl phosphate => 2-Oxoglutarate + L-Histidinol phosphate | cytosol | 2.6.1.9 | WP_021509355.1 | -
HISTP: Histidinol-phosphatase | H2O + L-Histidinol phosphate => L-Histidinol + Phosphate | cytosol | 3.1.3.15 | K7H94_RS21235 or hisB | -
HISTD: Histidinol dehydrogenase | H2O + L-Histidinol + 2 Nicotinamide adenine dinucleotide => 3 H+ + L-Histidine + 2 Nicotinamide adenine dinucleotide - reduced | cytosol | 1.1.1.23 | WP_021509356.1 | -
HISDr: Histidase r | L-Histidine => Ammonium + Urocanate | cytosol | 4.3.1.3 | WP_021508427.1 or WP_021508437.1 | -
URCN: Urocanase | H2O + Urocanate => 4-Imidazolone-5-propanoate | cytosol | 4.2.1.49 | WP_021508438.1 | -
IZPN: Imidazolonepropionase | H2O + 4-Imidazolone-5-propanoate => H+ + N-Formimidoyl-L-glutamate | cytosol | 3.5.2.7 | WP_021508433.1 | -
FORGLUIH | 2 H+ + H2O + N-Formimidoyl-L-glutamate => Ammonia + N-Formyl-L-glutamate | cytosol | 3.5.3.13 | WP_021508434.1 | -
NFORGLUAH: N-Formyl-L-glutamate amidohydrolase | H2O + N-Formyl-L-glutamate => Formate + L-Glutamate + 2 H+ | cytosol | 3.5.1.68 | WP_021508432.1 | -

Genes: WP_031280070.1, WP_021508434.1, WP_021508427.1, WP_021508437.1, WP_021509356.1, K7H94_RS21235, hisB, WP_021509355.1, hisF, WP_021509353.1, WP_021508433.1, WP_021508432.1, hisIE, WP_021509352.1, WP_021507403.1, WP_071785159.1, WP_021508438.1